# Cytoskeleton in muscle cells - Henningerozyma blattae
KEGG pathway tbl04820
Organism: Henningerozyma blattae (Eukaryotes > Fungi > Ascomycetes > Saccharomycetes)
Projected from a reference pathway through KEGG orthologs, so not all of it need apply to this organism.
Class: Cellular Processes > Cell motility

[Genes]
TBLA0A10470 (TBLA_0A10470): hypothetical protein [K10352]
TBLA0B05460 (TBLA_0B05460): hypothetical protein [K10364]
TBLA0D04730 (TBLA_0D04730): hypothetical protein [K10365]
TBLA0C06650 (TBLA_0C06650): hypothetical protein [K01689; EC 4.2.1.11]
TBLA0E01540 (TBLA_0E01540): hypothetical protein [K01689; EC 4.2.1.11]
TBLA0E02840 (TBLA_0E02840): hypothetical protein [K01490; EC 3.5.4.6]
TBLA0C01920 (TBLA_0C01920): hypothetical protein [K01490; EC 3.5.4.6]
